# Gordonia jinghuaiqii zg-686

Carbohydrate-active enzymes of this genome, by CAZy family (locus or protein name [GenBank protein]).
Taxonomy ID: 2758710
Lineage: cellular organisms; Bacteria; Bacillati; Actinomycetota; Actinomycetes; Mycobacteriales; Gordoniaceae; Gordonia
Glycoside Hydrolases (GH) in 28 proteins; GlycosylTransferases (GT) in 61 proteins; Carbohydrate Esterases (CE) in 7 proteins; Carbohydrate-Binding Modules (CBM) in 3 proteins

GH1 (1): H1R19_07060 [QMT03777.1]
GH3 (1): H1R19_21190 [QMT01313.1]
GH13 (3): H1R19_09735 [QMT03342.1]; H1R19_09430 [QMT03819.1]; H1R19_14375 (TreY) [QMT00119.1]
GH15 (1): H1R19_15390 [QMT00298.1]
GH16 (1): H1R19_13815 [QMT00026.1]
GH39 (2): H1R19_05390 [QMT02585.1]; H1R19_17600 [QMT00690.1]
GH43 (1): H1R19_16440 [QMT03970.1]
GH57 (1): H1R19_15830 [QMT00376.1]
GH63 (1): H1R19_22765 [QMT01593.1]
GH65 (1): H1R19_07270 [QMT02915.1]
GH71 (1): H1R19_01355 [QMT01881.1]
GH76 (1): H1R19_05120 [QMT02536.1]
GH77 (1): H1R19_17030 (MalQ) [QMT03979.1]
GH178 (1): H1R19_18405 [QMT00831.1]
GH183 (4): H1R19_21035 [QMT01287.1]; H1R19_09615 [QMT03321.1]; H1R19_21900 [QMT01437.1]; H1R19_10080 [QMT03400.1]
GHnc (4): H1R19_07620 [QMT02977.1]; H1R19_09045 [QMT03229.1]; H1R19_03580 [QMT02264.1]; H1R19_16335 [QMT00464.1]
GT1 (2): H1R19_10560 (fragment) [QMT03480.1]; H1R19_04305 [QMT02388.1]
GT2 (17): H1R19_05440 [QMT02594.1]; H1R19_05490 [QMT02604.1]; H1R19_09005 [QMT03221.1]; H1R19_00315 [QMT03658.1]; H1R19_05320 [QMT03742.1]; H1R19_00910 [QMT03673.1]; H1R19_02490 [QMT02070.1]; H1R19_17795 [QMT00721.1]; H1R19_17905 (MftF) [QMT00742.1]; H1R19_11955 [QMS99716.1]; H1R19_13845 [QMT00031.1]; H1R19_13855 [QMT00033.1]; H1R19_13820 [QMT00027.1]; H1R19_21605 [QMT01384.1]; H1R19_02485 [QMT02069.1]; H1R19_01190 [QMT01851.1]; H1R19_17790 [QMT00720.1]
GT2+GT2 (1): H1R19_00285 [QMT01694.1]
GT4 (17): H1R19_11060 [QMT03564.1]; H1R19_12075 [QMT03880.1]; H1R19_05455 [QMT02597.1]; H1R19_17610 [QMT03989.1]; H1R19_16030 (GlgA) [QMT03959.1]; H1R19_04845 [QMT02486.1]; H1R19_05445 [QMT02595.1]; H1R19_18415 [QMT00833.1]; H1R19_01325 [QMT01875.1]; H1R19_04380 (MshA) [QMT02401.1]; H1R19_14705 [QMT00177.1]; H1R19_17585 (fragment) [QMT00687.1]; H1R19_21240 [QMT01322.1]; H1R19_15835 [QMT00377.1]; H1R19_13830 [QMT00029.1]; H1R19_17595 [QMT00689.1]; H1R19_01320 [QMT01874.1]
GT20 (1): H1R19_03435 [QMT02239.1]
GT26+GT4 (1): H1R19_05355 [QMT02578.1]
GT28 (1): H1R19_14555 (MurG) [QMT03937.1]
GT35 (1): H1R19_11825 (GlgP) [QMS99695.1]
GT39 (1): H1R19_07230 [QMT02908.1]
GT51 (2): H1R19_02155 [QMT02014.1]; H1R19_22470 [QMT01538.1]
GT53 (5): H1R19_01080 [QMT03674.1]; H1R19_01105 [QMT01838.1]; H1R19_01100 [QMT01837.1]; H1R19_01085 [QMT01834.1]; H1R19_01110 [QMT01839.1]
GT81 (2): H1R19_10150 [QMT03410.1]; H1R19_16050 [QMT00416.1]
GT85 (1): H1R19_01135 [QMT01842.1]
GT87 (4): H1R19_14665 (fragment) [QMT03939.1]; H1R19_11030 [QMT03859.1]; H1R19_12040 [QMS99731.1]; H1R19_01895 [QMT01969.1]
GT89 (1): H1R19_00925 [QMT01803.1]
GT119 (2): H1R19_14560 (FtsW) [QMT00150.1]; H1R19_00210 [QMT01683.1]
GTnc (1): H1R19_10325 [QMT03440.1]
CE1 (2): H1R19_07765 [QMT03002.1]; H1R19_00935 [QMT01805.1]
CE4 (1): H1R19_10185 (PuuE) [QMT03838.1]
CE5 (1): H1R19_20565 [QMT01209.1]
CE14 (2): H1R19_16180 (MshB) [QMT03966.1]; H1R19_07920 (McA) [QMT03030.1]
CEnc (1): H1R19_00930 [QMT01804.1]
CBM48+GH13 (3): H1R19_09425 (GlgB) [QMT03292.1]; H1R19_14370 (GlgX) [QMT03931.1]; H1R19_14425 (TreZ) [QMT00129.1]